One subsystem of EMBL GEMs Sphingopyxis terrae NBRC 15098 203 1, a genome-scale metabolic model of Sphingopyxis terrae NBRC 15098 203 1: 11 reactions and 3 genes.
The model file names no subsystems; reactions are grouped by the subsystem or pathway that their identifiers have in BiGG, VMH, KEGG or MetaCyc, so a group may be only a fragment of its pathway.

1. Coniferyl alcohol dehydrogenase
   NAD+ + Coniferol -> H+ + NADH + Coniferyl aldehyde  (cytosol)

2. Coniferyl aldehyde dehydrogenase, EC 1.2.1.68
   H2O + NAD+ + Coniferyl aldehyde -> 2 H+ + NADH + Ferulate  (cytosol)
   Genes: WP_062902247.1

3. Feruloyl coenzyme A synthetase  AMP forming, EC 6.2.1.34
   ATP + CoA + Ferulate -> AMP + Diphosphate + Feruloyl-CoA  (cytosol)
   Genes: WP_082819818.1

4. Enoyl coa hydratasealdolase, EC 4.1.2.41
   H2O + Feruloyl-CoA -> Acetyl-CoA + Vanillin  (cytosol)

5. VanillinNAD oxidoreductase, EC 1.2.1.67
   H2O + NAD+ + Vanillin -> 2 H+ + NADH + Vanillate  (cytosol)

6. Vanillateoxygen oxidoreductase  demethylating, EC 1.14.13.82
   H+ + NADH + O2 + Vanillate -> Formaldehyde + H2O + NAD+ + 3,4-Dihydroxybenzoate  (cytosol)

7. Protocatechuate 3 4 dioxygenase, EC 1.13.11.3
   O2 + 3,4-Dihydroxybenzoate -> 2 H+ + Cis,cis-Butadiene-1,2,4-tricarboxylate  (cytosol)

8. MUCCY kt, EC 5.5.1.2
   H+ + Cis,cis-Butadiene-1,2,4-tricarboxylate -> 4-Carboxymuconolactone  (cytosol)

9. 4CMLCL kt, EC 4.1.1.44
   H+ + 4-Carboxymuconolactone -> CO2 + 5-Oxo-4,5-dihydrofuran-2-acetate  (cytosol)

10. 3-oxoadipate enol-lactone hydrolase, EC 3.1.1.24
   H2O + 5-Oxo-4,5-dihydrofuran-2-acetate -> H+ + 3-Oxoadipate  (cytosol)
   Genes: WP_062901720.1

11. 3-oxoadipate CoA-transferase, EC 2.8.3.6
   Succinyl-CoA + 3-Oxoadipate -> 3-Oxoadipyl-CoA + Succinate  (cytosol)

Subsystem: Aromatic Compounds Degradation, B Ketoadipate pathway